MapMan bin: Chromatin organisation > post-translational histone modification > histone deacetylation > HD1 histone deacetylase family > class-I histone deacetylase activities > histone deacetylase (HDA8)
Species: Brassica napus
Database: MapMan bin assignment (PLAZA 5.0)
Identifier: 12.3.2.1.1.3
Parent bin: Chromatin organisation > post-translational histone modification > histone deacetylation > HD1 histone deacetylase family > class-I histone deacetylase activities

Genes assigned to this bin (16):
A01p40790 A06p19430 A06p19460 A06p21770 A06p27340 A06p29840 A09p08110 A09p65890 BNapus_Darmor_BZH_scaffold_78p00920 C03p63520 C03p69490 C08p23240 C08p23250 C08p23270 C08p49990 C09p09170
